L-proline biosynthesis in Sulfurovum riftiae

Class: Amino-acid biosynthesis. Proteins placed by automatic annotation (unreviewed entries).

Sub-pathway: L-glutamate 5-semialdehyde from L-glutamate
Step 1 of 2: glutamate 5-kinase (EC 2.7.2.11). Genes: proB (AS592_09725, A0A151CIW2)
  L-glutamate + ATP = L-glutamyl 5-phosphate + ADP [RHEA:14877]
Step 2 of 2: glutamate-5-semialdehyde dehydrogenase (EC 1.2.1.41). Genes: proA (AS592_09835, A0A151CIQ3)
  L-glutamate 5-semialdehyde + phosphate + NADP(+) = L-glutamyl 5-phosphate + NADPH + H(+) [RHEA:19541]

Sub-pathway: L-proline from L-glutamate 5-semialdehyde
Step 1 of 1: pyrroline-5-carboxylate reductase (EC 1.5.1.2). Genes: proC (AS592_09830, A0A151CIP4)
  L-proline + NAD(+) = (S)-1-pyrroline-5-carboxylate + NADH + 2 H(+) [RHEA:14105]
  L-proline + NADP(+) = (S)-1-pyrroline-5-carboxylate + NADPH + 2 H(+) [RHEA:14109]
